Organism: Sorghum bicolor
Source: MapMan bin assignment (PLAZA 5.0)

Genes assigned to this bin (1):
- LOC8080033 (mediator of RNA polymerase II transcription subunit 6)

MapMan bin: RNA biosynthesis > RNA polymerase II-dependent transcription > transcription co-activation > MEDIATOR complex > head module > component MED6
Identifier: 15.3.4.4.1.1
Parent bin: RNA biosynthesis > RNA polymerase II-dependent transcription > transcription co-activation > MEDIATOR complex > head module
